Organism: Homo sapiens
Evidence: text mining, prediction, high-throughput screens or automatic expansion of pathway diagrams; not curated as such by hand

Text-mined or predicted regulation:
- Transcription factors without a cited paper, each regulates transcription of [this gene product]: CTCF, E2F4, EGR1, ETS1, GATA3, HNF4A, MITF, STAT1, TFAP2C, TP53 [PAZAR, DoRothEA confidence D]; E2F6 [ENCODE-proximal]; TFDP1 [ReMap, DoRothEA confidence D]

Target: OTULIN
Identifier: Q96BN8
Protein name: Ubiquitin thioesterase otulin